Cell cycle organisation > mitosis and meiosis > meiotic recombination > meiotic exit > meiotic exit regulator (MS5/TDM1)
Beta vulgaris, MapMan bin assignment (PLAZA 5.0)

Identifier: 13.3.5.6.1
Parent bin: Cell cycle organisation > mitosis and meiosis > meiotic recombination > meiotic exit

Genes assigned to this bin (2):
- EL10Ac6g15496
- EL10Ac8g19555
